Transport in unclassified Alistipes (metagenomic species pangenome msp_0951)
Subsystem of Gut microbiome atlas model msp_0951, a genome-scale metabolic model of unclassified Alistipes (metagenomic species pangenome msp_0951). It holds 155 reactions.
The model file names no subsystems; reactions are grouped by the subsystem or pathway that their identifiers have in BiGG, VMH, KEGG or MetaCyc, so a group may be only a fragment of its pathway.

1. t_Cl
   Cl- [boundary] <-> Cl- [cytosol]

2. t_Sulfate
   Sulfate [boundary] <-> Sulfate [cytosol]

3. t_Cu2+
   Cu2+ [boundary] <-> Cu2+ [cytosol]

4. t_Mg
   Mg [boundary] <-> Mg [cytosol]

5. t_Ca2+
   Ca2+ [boundary] <-> Ca2+ [cytosol]

6. t_NH3
   NH3 [boundary] <-> NH3 [cytosol]

7. t_H2O
   H2O [boundary] <-> H2O [cytosol]

8. t_Biomass
   Biomass [boundary] <-> Biomass [cytosol]

9. t_Butyrate
   Butyrate [boundary] <-> Butyrate [cytosol]

10. t_D-Lactate
   D-Lactate [boundary] <-> D-Lactate [cytosol]

11. t_Ethanol
   Ethanol [boundary] <-> Ethanol [cytosol]

12. t_Formate
   Formate [boundary] <-> Formate [cytosol]

13. t_H2
   H2 [boundary] <-> H2 [cytosol]

14. t_Phosphate
   Phosphate [boundary] <-> Phosphate [cytosol]

15. t_Propionate
   Propionate [boundary] <-> Propionate [cytosol]

16. t_O2
   O2 [boundary] <-> O2 [cytosol]

17. t_D-Glucose
   D-Glucose [boundary] <-> D-Glucose [cytosol]

18. t_CO2
   CO2 [boundary] <-> CO2 [cytosol]

19. t_Acetate
   Acetate [boundary] <-> Acetate [cytosol]

20. t_Succinate
   Succinate [boundary] <-> Succinate [cytosol]

21. t_H2S
   H2S [boundary] <-> H2S [cytosol]

22. t_Fe2
   Fe2+ [boundary] <-> Fe2+ [cytosol]

23. t_fe3
   fe3 [boundary] <-> fe3 [cytosol]

24. t_Acetaldehyde
   Acetaldehyde [boundary] <-> Acetaldehyde [cytosol]

25. t_Adenosine
   Adenosine [boundary] <-> Adenosine [cytosol]

26. t_AMP
   AMP [boundary] <-> AMP [cytosol]

27. t_Amylotriose
   Amylotriose [boundary] <-> Amylotriose [cytosol]

28. t_BIOT
   BIOT [boundary] <-> BIOT [cytosol]

29. t_Choline
   Choline [boundary] <-> Choline [cytosol]

30. t_Cytidine
   Cytidine [boundary] <-> Cytidine [cytosol]

31. t_Cytosine
   Cytosine [boundary] <-> Cytosine [cytosol]

32. t_DAlanine
   D-Alanine [boundary] <-> D-Alanine [cytosol]

33. t_Deoxyadenosine
   Deoxyadenosine [boundary] <-> Deoxyadenosine [cytosol]

34. t_Deoxycytidine
   Deoxycytidine [boundary] <-> Deoxycytidine [cytosol]

35. t_Deoxyguanosine
   Deoxyguanosine [boundary] <-> Deoxyguanosine [cytosol]

36. t_Deoxyinosine
   Deoxyinosine [boundary] <-> Deoxyinosine [cytosol]

37. t_Deoxyuridine
   Deoxyuridine [boundary] <-> Deoxyuridine [cytosol]

38. t_DRibose
   D-Ribose [boundary] <-> D-Ribose [cytosol]

39. t_Glycerol
   Glycerol [boundary] <-> Glycerol [cytosol]

40. t_GSH
   GSH [boundary] <-> GSH [cytosol]

41. t_Guanine
   Guanine [boundary] <-> Guanine [cytosol]

42. t_H2S2O3
   H2S2O3 [boundary] <-> H2S2O3 [cytosol]

43. t_Heme
   Heme [boundary] <-> Heme [cytosol]

44. t_Homocysteine
   Homocysteine [boundary] <-> Homocysteine [cytosol]

45. t_HYXN
   HYXN [boundary] <-> HYXN [cytosol]

46. t_Inosine
   Inosine [boundary] <-> Inosine [cytosol]

47. t_LACT
   LACT [boundary] <-> LACT [cytosol]

48. t_LAlanine
   L-Alanine [boundary] <-> L-Alanine [cytosol]

49. t_LArabinose
   L-Arabinose [boundary] <-> L-Arabinose [cytosol]

50. t_LArginine
   L-Arginine [boundary] <-> L-Arginine [cytosol]

51. t_LAsparagine
   L-Asparagine [boundary] <-> L-Asparagine [cytosol]

52. t_LAspartate
   L-Aspartate [boundary] <-> L-Aspartate [cytosol]

53. t_LCysteine
   L-Cysteine [boundary] <-> L-Cysteine [cytosol]

54. t_LGlutamate
   L-Glutamate [boundary] <-> L-Glutamate [cytosol]

55. t_LGlutamine
   L-Glutamine [boundary] <-> L-Glutamine [cytosol]

56. t_LHistidine
   L-Histidine [boundary] <-> L-Histidine [cytosol]

57. t_LInositol
   L-Inositol [boundary] <-> L-Inositol [cytosol]

58. t_LIsoleucine
   L-Isoleucine [boundary] <-> L-Isoleucine [cytosol]

59. t_LLeucine
   L-Leucine [boundary] <-> L-Leucine [cytosol]

60. t_LLysine
   L-Lysine [boundary] <-> L-Lysine [cytosol]

61. t_LMethionine
   L-Methionine [boundary] <-> L-Methionine [cytosol]

62. t_LPhenylalanine
   L-Phenylalanine [boundary] <-> L-Phenylalanine [cytosol]

63. t_LThreonine
   L-Threonine [boundary] <-> L-Threonine [cytosol]

64. t_LTryptophan
   L-Tryptophan [boundary] <-> L-Tryptophan [cytosol]

65. t_LTyrosine
   L-Tyrosine [boundary] <-> L-Tyrosine [cytosol]

66. t_LValine
   L-Valine [boundary] <-> L-Valine [cytosol]

67. t_Maltose
   Maltose [boundary] <-> Maltose [cytosol]

68. t_Niacin
   Niacin [boundary] <-> Niacin [cytosol]

69. t_Ornithine
   Ornithine [boundary] <-> Ornithine [cytosol]

70. t_PPi
   PPi [boundary] <-> PPi [cytosol]

71. t_XAN
   XAN [boundary] <-> XAN [cytosol]

72. t_5Deoxyadenosine
   5'-Deoxyadenosine [boundary] <-> 5'-Deoxyadenosine [cytosol]

73. t_Acetoacetate
   Acetoacetate [boundary] <-> Acetoacetate [cytosol]

74. t_Calomide
   Calomide [boundary] <-> Calomide [cytosol]

75. t_Carnosine
   Carnosine [boundary] <-> Carnosine [cytosol]

76. t_Cbl
   Cbl [boundary] <-> Cbl [cytosol]

77. t_Citrate
   Citrate [boundary] <-> Citrate [cytosol]

78. t_CysGly
   Cys-Gly [boundary] <-> Cys-Gly [cytosol]

79. t_Dulcose
   Dulcose [boundary] <-> Dulcose [cytosol]

80. t_Glycine
   Glycine [boundary] <-> Glycine [cytosol]

81. t_Glycolaldehyde
   Glycolaldehyde [boundary] <-> Glycolaldehyde [cytosol]

82. t_LProline
   L-Proline [boundary] <-> L-Proline [cytosol]

83. t_Maltohexaose
   Maltohexaose [boundary] <-> Maltohexaose [cytosol]

84. t_Methanol
   Methanol [boundary] <-> Methanol [cytosol]

85. t_NAcetylDglucosamine
   N-Acetyl-D-glucosamine [boundary] <-> N-Acetyl-D-glucosamine [cytosol]

86. t_Putrescine
   Putrescine [boundary] <-> Putrescine [cytosol]

87. t_Pyridoxal
   Pyridoxal [boundary] <-> Pyridoxal [cytosol]

88. t_Riboflavin
   Riboflavin [boundary] <-> Riboflavin [cytosol]

89. t_Sorbitol
   Sorbitol [boundary] <-> Sorbitol [cytosol]

90. t_Spermidine
   Spermidine [boundary] <-> Spermidine [cytosol]

91. t_Sucrose
   Sucrose [boundary] <-> Sucrose [cytosol]

92. t_Taurine
   Taurine [boundary] <-> Taurine [cytosol]

93. t_Thiamin
   Thiamin [boundary] <-> Thiamin [cytosol]

94. t_Thymidine
   Thymidine [boundary] <-> Thymidine [cytosol]

95. t_Thyminose
   Thyminose [boundary] <-> Thyminose [cytosol]

96. t_TRHL
   TRHL [boundary] <-> TRHL [cytosol]

97. t_Uracil
   Uracil [boundary] <-> Uracil [cytosol]

98. t_Uridine
   Uridine [boundary] <-> Uridine [cytosol]

99. t_Mn2+
   Mn2+ [boundary] <-> Mn2+ [cytosol]

100. t_Fumarate
   Fumarate [boundary] <-> Fumarate [cytosol]

101. t_Oxidized glutathione
   Oxidized glutathione [boundary] <-> Oxidized glutathione [cytosol]

102. t_Adenine
   Adenine [boundary] <-> Adenine [cytosol]

103. t_Nicotinamide
   Nicotinamide [boundary] <-> Nicotinamide [cytosol]

104. t_4-Hydroxybenzoate
   4-Hydroxybenzoate [boundary] <-> 4-Hydroxybenzoate [cytosol]

105. t_Co2+
   Co2+ [boundary] <-> Co2+ [cytosol]

106. t_D-Arabinose
   D-Arabinose [boundary] <-> D-Arabinose [cytosol]

107. t_D-Glutamate
   D-Glutamate [boundary] <-> D-Glutamate [cytosol]

108. t_Chorismate
   Chorismate [boundary] <-> Chorismate [cytosol]

109. t_Folate
   Folate [boundary] <-> Folate [cytosol]

110. t_N-Acetyl-D-mannosamine
   N-Acetyl-D-mannosamine [boundary] <-> N-Acetyl-D-mannosamine [cytosol]

111. t_Siroheme
   Siroheme [boundary] <-> Siroheme [cytosol]

112. t_Menaquinone 7
   Menaquinone 7 [boundary] <-> Menaquinone 7 [cytosol]

113. NADH dehydrogenase (menaquinone-7 & 4 protons) (rxn13727), EC 1.6.5.3
   NADH [cytosol] + 5 H+ [cytosol] + Menaquinone 7 [cytosol] -> NAD [cytosol] + mql7 [cytosol] + 4 H+ [extracellularC]

114. NADH dehydrogenase (Menaquinone 7 & 2 protons) (rxn12665)
   NADH [cytosol] + 3 H+ [cytosol] + Menaquinone 7 [cytosol] -> NAD [cytosol] + mql7 [cytosol] + 2 H+ [extracellularC]

115. t_2-Demethylmenaquinone 8
   2-Demethylmenaquinone 8 [boundary] <-> 2-Demethylmenaquinone 8 [cytosol]

116. NADH dehydrogenase (demethylmenaquinone-8 & 3 protons) (periplasm) (rxn08974), EC 1.6.5.3
   NADH [cytosol] + 2-Demethylmenaquinone 8 [cytosol] + H+ [extracellularC] -> NAD [cytosol] + 2-Demethylmenaquinol 8 [cytosol]

117. NADH dehydrogenase (demethylmenaquinone-8 & 2.8 protons) (rxn10124), EC 1.6.5.3
   NADH [cytosol] + 3.8 H+ [cytosol] + 2-Demethylmenaquinone 8 [cytosol] -> NAD [cytosol] + 2-Demethylmenaquinol 8 [cytosol] + 2.8 H+ [extracellularC]

118. t_Menaquinone 8
   Menaquinone 8 [boundary] <-> Menaquinone 8 [cytosol]

119. NADH dehydrogenase (menaquinone-8 & 3 protons) (periplasm) (rxn08973), EC 1.6.5.3
   NADH [cytosol] + 4 H+ [cytosol] + Menaquinone 8 [cytosol] -> NAD [cytosol] + Menaquinol 8 [cytosol] + 3 H+ [extracellularC]

120. NADH dehydrogenase (menaquinone-8 & 2 protons) (rxn10123), EC 1.6.5.3
   NADH [cytosol] + 3 H+ [cytosol] + Menaquinone 8 [cytosol] -> NAD [cytosol] + Menaquinol 8 [cytosol] + 2 H+ [extracellularC]

121. t_Ubiquinone-8
   Ubiquinone-8 [boundary] <-> Ubiquinone-8 [cytosol]

122. t_2-Oxobutyrate
   2-Oxobutyrate [boundary] <-> 2-Oxobutyrate [cytosol]

123. t_3MOP
   3MOP [boundary] <-> 3MOP [cytosol]

124. t_ABEE
   ABEE [boundary] <-> ABEE [cytosol]

125. t_Neu5Ac
   Neu5Ac [boundary] <-> Neu5Ac [cytosol]

126. t_Glycerol-3-phosphate
   Glycerol-3-phosphate [boundary] <-> Glycerol-3-phosphate [cytosol]

127. t_H+
   H+ [boundary] <-> H+ [cytosol]

128. t_indol
   indol [boundary] <-> indol [cytosol]

129. t_Nicotinamide ribonucleotide
   Nicotinamide ribonucleotide [boundary] <-> Nicotinamide ribonucleotide [cytosol]

130. t_PAN
   PAN [boundary] <-> PAN [cytosol]

131. t_Pyridoxal phosphate
   Pyridoxal phosphate [boundary] <-> Pyridoxal phosphate [cytosol]

132. t_Zn2+
   Zn2+ [boundary] <-> Zn2+ [cytosol]

133. t_1,2-Diacyl-sn-glycerol dioctadecanoyl
   1,2-Diacyl-sn-glycerol dioctadecanoyl [boundary] <-> 1,2-Diacyl-sn-glycerol dioctadecanoyl [cytosol]

134. t_meso-2,6-Diaminopimelate
   meso-2,6-Diaminopimelate [boundary] <-> meso-2,6-Diaminopimelate [cytosol]

135. t_L-Serine
   L-Serine [boundary] <-> L-Serine [cytosol]

136. t_D-Fructose
   D-Fructose [boundary] <-> D-Fructose [cytosol]

137. t_D-Mannose
   D-Mannose [boundary] <-> D-Mannose [cytosol]

138. t_Oxalate
   Oxalate [boundary] <-> Oxalate [cytosol]

139. t_L-Rhamnose
   L-Rhamnose [boundary] <-> L-Rhamnose [cytosol]

140. t_beta D-Galactose
   beta D-Galactose [boundary] <-> beta D-Galactose [cytosol]

141. t_L-Fucose
   L-Fucose [boundary] <-> L-Fucose [cytosol]

142. t_Arabinan
   Arabinan [boundary] <-> Arabinan [cytosol]

143. t_Starch
   Starch [boundary] <-> Starch [cytosol]

144. t_octanoate
   octanoate [boundary] <-> octanoate [cytosol]

145. t_Melibiose
   Melibiose [boundary] <-> Melibiose [cytosol]

146. t_Amylose
   Amylose [boundary] <-> Amylose [cytosol]

147. t_Raffinose_Melitose
   Melitose [boundary] <-> Melitose [cytosol]

148. t_Isovaleric_acid
   Isovaleric acid [boundary] <-> Isovaleric acid [cytosol]

149. t_H2O2
   H2O2 [boundary] <-> H2O2 [cytosol]

150. NADH dehydrogenase (ubiquinone-8 & 3 protons) (periplasm) (rxn08972), EC 1.6.5.3
   NADH [cytosol] + 4 H+ [cytosol] + Ubiquinone-8 [cytosol] -> NAD [cytosol] + Ubiquinol-8 [cytosol] + 3 H+ [extracellularC]

151. NADH:ubiquinone oxidoreductase (rxn06111), EC 1.6.5.3, 1.6.99.3
   QH2 [cytosol] -> Q [cytosol] + 2 H+ [extracellularC]

152. NADH dehydrogenase (ubiquinone-8 & 4 protons) (rxn13726), EC 1.6.5.3
   NADH [cytosol] + 5 H+ [cytosol] + Ubiquinone-8 [cytosol] -> NAD [cytosol] + Ubiquinol-8 [cytosol] + 4 H+ [extracellularC]

153. NADH dehydrogenase (methylmenaquinone-7 & 4 protons) (rxn13729), EC 1.6.5.3
   NADH [cytosol] + 5 H+ [cytosol] + methylmenaquinone 7 [cytosol] -> NAD [cytosol] + methymenaquinol 7 [cytosol] + 4 H+ [extracellularC]

154. NADH dehydrogenase (ubiquinone-8 & 3.5 protons) (rxn10122), EC 1.6.5.3
   NADH [cytosol] + 4.5 H+ [cytosol] + Ubiquinone-8 [cytosol] -> NAD [cytosol] + Ubiquinol-8 [cytosol] + 3.5 H+ [extracellularC]

155. t_Sulfite
   Sulfite [boundary] <-> Sulfite [cytosol]